# Sphingolipid metabolism - Xylella fastidiosa M12
KEGG pathway xfm00600
Organism: Xylella fastidiosa M12 (Prokaryotes > Bacteria > other Gammaproteobacteria > Xylella)
Derived from the reference map by orthology, which does not show that the pathway is active here.
Class: Metabolism > Lipid metabolism

## Reactions
  Gangliotriaosylceramide-II3 sulfate => Lactosylceramide sulfate. Gangliotriaosylceramide-II3 sulfate + H2O <=> Lactosylceramide sulfate + N-Acetyl-D-galactosamine (R12963, EC 3.2.1.52). Catalysed by hexosaminidase: Xfasm12_2003.
  Globoside => alpha-D-Galactosyl-(1->4)-beta-D-galactosyl-(1->4)-beta-D-glucosyl-(1<->1)-ceramide. alpha-D-Galactosyl-(1->4)-beta-D-galactosyl-(1->4)-beta-D-glucosyl-(1<->1)-ceramide + N-Acetyl-D-galactosamine <=> Globoside + H2O (R04184, EC 3.2.1.52). Catalysed by hexosaminidase: Xfasm12_2003.
  N-Acetyl-D-galactosaminyl-(N-acetylneuraminyl)-D-galactosyl-D-glucosylceramide => GM3. N-Acetyl-D-galactosaminyl-(N-acetylneuraminyl)-D-galactosyl-D-glucosylceramide + H2O <=> GM3 + N-Acetyl-D-galactosamine (R04586, EC 3.2.1.52). Catalysed by hexosaminidase: Xfasm12_2003.
  GA2 => Lactosylceramide. GA2 + H2O <=> Lactosylceramide + N-Acetyl-D-galactosamine (R03492, EC 3.2.1.52). Catalysed by hexosaminidase: Xfasm12_2003.
